Organism: Marinobacter salinus. Proteins placed by automatic annotation (unreviewed entries).

Sub-pathway: UDP-N-acetyl-alpha-D-glucosamine from N-acetyl-alpha-D-glucosamine 1-phosphate
Step 1 of 1: UDP-N-acetylglucosamine diphosphorylase (EC 2.7.7.23); glucosamine-1-phosphate N-acetyltransferase (EC 2.3.1.157). Genes: glmU (BKP64_15405, A0A1D9GP80)
  N-acetyl-alpha-D-glucosamine 1-phosphate + UTP + H(+) = UDP-N-acetyl-alpha-D-glucosamine + diphosphate [RHEA:13509]
  alpha-D-glucosamine 1-phosphate + acetyl-CoA = N-acetyl-alpha-D-glucosamine 1-phosphate + CoA + H(+) [RHEA:13725]

Pathway: UDP-N-acetyl-alpha-D-glucosamine biosynthesis (nucleotide-sugar biosynthesis) in Marinobacter salinus.
